MapMan bin: Nutrient uptake > metal homeostasis > iron > regulation > signal transduction factor (PRI1)
Species: Zostera marina
Database: MapMan bin assignment (PLAZA 5.0)
Identifier: 25.4.2.1.2
Parent bin: Nutrient uptake > metal homeostasis > iron > regulation

Genes assigned to this bin (4):
- Zosma03g31690
- Zosma01g41170
- Zosma03g31730
- Zosma03g21740
